A KEGG organism pathway
Organism: Arthrobacter agilis (Prokaryotes > Bacteria > Actinomycetota > Arthrobacter)
Genes are placed on KEGG's reference pathway by orthology. The organism may not use every step.
Only part of this genome's gene assignments is listed here.

Interactions and regulation (reference wiring, genes placed by orthology):
- Key: -> activation, -| inhibition, => induced expression, =| repressed expression, --- binding, -+- dissociation, ..> indirect effect, -/- lost interaction, ... state change.
- beta-Lactam antibiotics -| penA
- beta-Lactam antibiotics -> oppA_1 group (oppA_1, dppB_1, gsiD_2, gsiA_2, gsiA_4) (indirect effect)

Genes:
- blaI (NCTC2676_1_01129): BlaI family transcriptional regulator, penicillinase repressor [K02171]
- penA (NCTC2676_1_01081): Penicillin-binding protein 2 [K03587; EC 3.4.16.4]
- gsiA_2 (NCTC2676_1_02133): oligopeptide transport system ATP-binding protein [K10823, K15583]
- gsiA_4 (NCTC2676_1_02579): oligopeptide transport system ATP-binding protein [K10823, K15583]
- oppA_1 (NCTC2676_1_02136): oligopeptide transport system substrate-binding protein [K15580]
- dppB_1 (NCTC2676_1_02135): oligopeptide transport system permease protein [K15581]
- gsiD_2 (NCTC2676_1_02134): oligopeptide transport system permease protein [K15582]

The pathway described above: beta-Lactam resistance - Arthrobacter agilis
KEGG pathway aagi01501
Class: Human Diseases > Drug resistance: antimicrobial
